One subsystem of AGORA2 Muricomes intestini DSM 29489, a genome-scale metabolic model of Muricomes intestini DSM 29489, version 2.01: 3 reactions and 5 genes.
Reactions are grouped by the subsystem they have in other AGORA2 strains.

1. GTP diphosphokinase, EC 2.7.6.5
   ATP + GTP -> AMP + Guanosine 3-diphosphate 5-triphosphate + H+  (cytoplasm)
   Genes: Muricomes_intestini_DSM_29489__.RAST.CDS.3453 or Muricomes_intestini_DSM_29489__.RAST.CDS.2982 or Muricomes_intestini_DSM_29489__.RAST.CDS.2975

2. Riboflavin Kinase, EC 2.7.1.26
   ATP + Riboflavin -> ADP + FMN + H+  (cytoplasm)
   Genes: (Muricomes_intestini_DSM_29489__.RAST.CDS.1352 or Muricomes_intestini_DSM_29489__.RAST.CDS.465) and (Muricomes_intestini_DSM_29489__.RAST.CDS.465 or Muricomes_intestini_DSM_29489__.RAST.CDS.1352)

3. FMN Adenylyltransferase, EC 2.7.7.2
   ATP + FMN + H+ -> FAD + Diphosphate  (cytoplasm)
   Genes: (Muricomes_intestini_DSM_29489__.RAST.CDS.465 or Muricomes_intestini_DSM_29489__.RAST.CDS.1352) and (Muricomes_intestini_DSM_29489__.RAST.CDS.465 or Muricomes_intestini_DSM_29489__.RAST.CDS.1352)

Genes: Muricomes_intestini_DSM_29489__.RAST.CDS.465, Muricomes_intestini_DSM_29489__.RAST.CDS.1352, Muricomes_intestini_DSM_29489__.RAST.CDS.3453, Muricomes_intestini_DSM_29489__.RAST.CDS.2982, Muricomes_intestini_DSM_29489__.RAST.CDS.2975

Subsystem: Vitamin B2 metabolism